# Polysaccharide Lyase family PL44

CAZy family.
Mechanism: b-elimination
3D Structure Status: parallel β-helix (AlphaFold)
Note: Family created after Zhou et al. [PMID=39174099] who demonstrated the poly-mannuronate preferred alginate lyase activity of Aly44A from Bacillus sp. FJAT-50079.

Activities (name, then the residues and bonds around the reacting bond, then the reactant):
EC 4.2.2.3: endo-b-D-mannuronate-alginate lyase bDManpA 1,4 bDManpA 1,4 bDManpA 1,4 bDManpA
Characterized enzymes:
poly-mannuronate preferred alginate lyase (Aly44A), EC 4.2.2.3 - Bacillus sp. FJAT-50079; GenBank WP_213137828.1; UniProt A0A942TXH3